Arginine and proline metabolism in Clostridium acetireducens DSM 10703
Subsystem of EMBL GEMs Clostridium acetireducens DSM 10703, a genome-scale metabolic model of Clostridium acetireducens DSM 10703. It holds 22 reactions and 20 genes.
The model file names no subsystems; reactions are grouped by the subsystem or pathway that their identifiers have in BiGG, VMH, KEGG or MetaCyc, so a group may be only a fragment of its pathway.

- N-Acetyl-L-glutamate + ATP => N-Acetyl-L-glutamyl 5-phosphate + ADP in the cytosol. Acetylglutamate kinase (EC 2.7.2.8), encoded by WP_070111280.1.
- N-Acetyl-L-glutamate 5-semialdehyde + NADP+ + Phosphate <=> N-Acetyl-L-glutamyl 5-phosphate + H+ + NADPH in the cytosol. N-acetyl-g-glutamyl-phosphate reductase (EC 1.2.1.38), encoded by WP_070111281.1.
- N2-Acetyl-L-ornithine + 2-Oxoglutarate <=> N-Acetyl-L-glutamate 5-semialdehyde + L-Glutamate in the cytosol. Acetylornithine transaminase (EC 2.6.1.11), encoded by WP_070111279.1.
- ATP + L-Glutamate => ADP + L-Glutamate 5-phosphate in the cytosol. Glutamate 5-kinase (EC 2.7.2.11), encoded by WP_070110764.1.
- L-Glutamate 5-phosphate + H+ + NADPH => L-Glutamate 5-semialdehyde + NADP+ + Phosphate in the cytosol. Glutamate-5-semialdehyde dehydrogenase (EC 1.2.1.41), encoded by WP_070110763.1.
- L-Glutamate 5-semialdehyde => 1-Pyrroline-5-carboxylate + H+ + H2O in the cytosol. L-glutamate 5-semialdehyde dehydratase (spontaneous), spontaneous (no gene).
- 1-Pyrroline-5-carboxylate + 2 H+ + NADPH => NADP+ + L-Proline in the cytosol. Pyrroline-5-carboxylate reductase (EC 1.5.1.2), encoded by WP_070109227.1.
- 1-Pyrroline-5-carboxylate + 2 H+ + NADH => NAD+ + L-Proline in the cytosol. Pyrroline-5-carboxylate reductase(nadh) (EC 1.5.99.8), encoded by WP_070109227.1.
- S-Adenosyl-L-methionine + H+ => S-Adenosylmethioninamine + CO2 in the cytosol. Adenosylmethionine decarboxylase (EC 4.1.1.50), encoded by WP_070109097.1.
- S-Adenosylmethioninamine + Putrescine => 5-Methylthioadenosine + H+ + Spermidine in the cytosol. Spermidine synthase (EC 2.5.1.16), encoded by WP_070110987.1.
- 5-Methylthioadenosine + H2O => 5-Methylthio-D-ribose + Adenine in the cytosol. Methylthioadenosine nucleosidase (EC 3.2.2.9), encoded by WP_070109141.1.
- 2 ATP + L-Glutamine + H2O + Bicarbonate => 2 ADP + Carbamoyl phosphate + L-Glutamate + 2 H+ + Phosphate in the cytosol. Carbamoyl-phosphate synthase (glutamine-hydrolysing) (EC 6.3.5.5), encoded by WP_070110383.1 and WP_070110384.1.
- Carbamoyl phosphate + Ornithine <=> L-Citrulline + H+ + Phosphate in the cytosol. Ornithine carbamoyltransferase (EC 2.1.3.3), encoded by WP_070110643.1 or WP_070110685.1.
- L-Aspartate + ATP + L-Citrulline => AMP + N(omega)-(L-Arginino)succinate + H+ + Diphosphate in the cytosol. Argininosuccinate synthase (EC 6.3.4.5), encoded by WP_070110682.1 or WP_070111040.1.
- N(omega)-(L-Arginino)succinate <=> L-Arginine + Fumarate in the cytosol. Argininosuccinate lyase (EC 4.3.2.1), encoded by WP_070111038.1.
- L-Arginine + H+ => Agmatine + CO2 in the cytosol. Arginine decarboxylase (EC 4.1.1.19), encoded by WP_070110522.1 or WP_070111109.1.
- Agmatine + H2O => Putrescine + Urea in the cytosol. Agmatinase (EC 3.5.3.11), no gene assigned.
- 2-Oxoglutarate + Putrescine => 4-Aminobutanal + L-Glutamate in the cytosol. Putrescine Transaminase (EC 2.6.1.82), no gene assigned.
- 4-Aminobutanal + H2O + NAD+ => 4-Aminobutanoate + 2 H+ + NADH in the cytosol. Aminobutyraldehyde dehydrogenase (EC 1.2.1.3), encoded by WP_070109892.1.
- Ornithine => Ammonium + L-Proline in the cytosol. Ornithine cyclodeaminase (EC 4.3.1.12), encoded by WP_070111330.1.
- H+ + Ornithine => CO2 + Putrescine in the cytosol. Ornithine Decarboxylase (EC 4.1.1.17), encoded by WP_070110522.1 or WP_070111109.1.
- 2-Oxoglutarate + Ornithine => L-Glutamate + L-Glutamate 5-semialdehyde in the cytosol. Ornithine transaminase (EC 2.6.1.13), encoded by WP_070111279.1.